Organism: Vibrio anguillarum. Proteins placed by automatic annotation (unreviewed entries).

Sub-pathway: GMP from guanine
Step 1 of 1: hypoxanthine phosphoribosyltransferase (EC 2.4.2.8); xanthine phosphoribosyltransferase (EC 2.4.2.22). Genes: tet(34) (DYL72_04080, A0A1Q1I0R7)
  IMP + diphosphate = hypoxanthine + 5-phospho-alpha-D-ribose 1-diphosphate [RHEA:17973]
  GMP + diphosphate = guanine + 5-phospho-alpha-D-ribose 1-diphosphate [RHEA:25424]
  XMP + diphosphate = xanthine + 5-phospho-alpha-D-ribose 1-diphosphate [RHEA:10800]

Not placed at a step:
Member: inosine kinase (EC 2.7.1.73). Genes: gsk (DYL72_13810, A0A289G9M3)
  inosine + ATP = IMP + ADP + H(+) [RHEA:21140]
  guanosine + ATP = GMP + ADP + H(+) [RHEA:27710]
Member: inosine kinase (EC 2.7.1.73). Genes: gsk (DYL72_20520, A0A289GGF4)
  guanosine + ATP = GMP + ADP + H(+) [RHEA:27710]
  inosine + ATP = IMP + ADP + H(+) [RHEA:21140]

Pathway: GMP biosynthesis via salvage pathway (purine metabolism) in Vibrio anguillarum.
